Organism: Aphidius gifuensis. Proteins placed by automatic annotation (unreviewed entries).

Sub-pathway: allantoate from (S)-allantoin
Step 1 of 1: allantoinase (EC 3.5.2.5). Genes: HCN44_007456 (A0A834XQQ4)
  (S)-allantoin + H2O = allantoate + H(+) [RHEA:17029]

Pathway: (S)-allantoin degradation (nitrogen metabolism) in Aphidius gifuensis.
